Urate degradation in Halomonas eurihalina

Class: Purine metabolism. Proteins placed by automatic annotation (unreviewed entries).

Sub-pathway: (S)-allantoin from urate
Step 3 of 3: 2-oxo-4-hydroxy-4-carboxy-5-ureidoimidazoline decarboxylase (EC 4.1.1.97). Genes: uraD (FZZ93_08390, A0A5D9D8R7)
  5-hydroxy-2-oxo-4-ureido-2,5-dihydro-1H-imidazole-5-carboxylate + H(+) = (S)-allantoin + CO2 [RHEA:26301]
